EMBL GEMs Catenuloplanes japonicus NRRL B 16061: Tyrosine, Tryptophan, and Phenylalanine Metabolism
Organism: Catenuloplanes japonicus NRRL B 16061
23 reactions and 27 genes.
The model file names no subsystems; reactions are grouped by the subsystem or pathway that their identifiers have in BiGG, VMH, KEGG or MetaCyc, so a group may be only a fragment of its pathway.

- D-Erythrose 4-phosphate + H2O + Phosphoenolpyruvate → 2-Dehydro-3-deoxy-D-arabino-heptonate 7-phosphate + Phosphate in the cytosol. 3-deoxy-D-arabino-heptulosonate 7-phosphate synthetase (EC 2.5.1.54), encoded by WP_033341246.1 or WP_033344465.1.
- 2-Dehydro-3-deoxy-D-arabino-heptonate 7-phosphate → 3-Dehydroquinate + Phosphate in the cytosol. 3-dehydroquinate synthase (EC 4.2.3.4), encoded by WP_033341770.1.
- 3-Dehydroquinate → 3-Dehydroshikimate + H2O in the cytosol. 3-dehydroquinate dehydratase, irreversible (EC 4.2.1.10), encoded by WP_033341769.1.
- 3-Dehydroshikimate + H+ + NADPH ⇌ NADP+ + Shikimate in the cytosol. Shikimate dehydrogenase (EC 1.1.1.282), encoded by WP_033338596.1 or WP_085066674.1.
- ATP + Shikimate → ADP + H+ + Shikimate 5-phosphate in the cytosol. Shikimate kinase (EC 2.7.1.71), encoded by WP_033341771.1.
- Phosphoenolpyruvate + Shikimate 5-phosphate ⇌ 5-O-(1-Carboxyvinyl)-3-phosphoshikimate + Phosphate in the cytosol. 3-phosphoshikimate 1-carboxyvinyltransferase (EC 2.5.1.19), encoded by WP_033346016.1.
- 5-O-(1-Carboxyvinyl)-3-phosphoshikimate → Chorismate + Phosphate in the cytosol. Chorismate synthase (EC 4.2.3.5), encoded by WP_033341772.1.
- Chorismate + L-Glutamine → Anthranilate + L-Glutamate + H+ + Pyruvate in the cytosol. Anthranilate synthase (EC 4.1.3.27), encoded by WP_033344695.1 or WP_033346065.1.
- Anthranilate + 5-Phospho-alpha-D-ribose 1-diphosphate → Diphosphate + N-(5-Phospho-D-ribosyl)anthranilate in the cytosol. Anthranilate phosphoribosyltransferase (EC 2.4.2.18), encoded by WP_033341207.1.
- N-(5-Phospho-D-ribosyl)anthranilate → 1-(2-Carboxyphenylamino)-1-deoxy-D-ribulose 5-phosphate in the cytosol. Phosphoribosylanthranilate isomerase (irreversible) (EC 5.3.1.24), encoded by WP_033346087.1.
- 1-(2-Carboxyphenylamino)-1-deoxy-D-ribulose 5-phosphate + H+ → C'-(3-Indolyl)-glycerol 3-phosphate + CO2 + H2O in the cytosol. Indole-3-glycerol-phosphate synthase (EC 4.1.1.48), encoded by WP_033346062.1.
- C'-(3-Indolyl)-glycerol 3-phosphate + L-Serine → Glyceraldehyde 3-phosphate + H2O + L-Tryptophan in the cytosol. Tryptophan synthase (indoleglycerol phosphate) (EC 4.2.1.20), encoded by (WP_033340261.1 and WP_033340776.1) or (WP_033340776.1 and WP_033340866.1) or (WP_033346060.1 and WP_033346061.1).
- H2O + L-Tryptophan ⇌ Indole + Ammonium + Pyruvate in the cytosol. Tryptophanase (L-tryptophan) (EC 4.1.99.1), no gene assigned.
- Indole + L-Serine → H2O + L-Tryptophan in the cytosol. Tryptophan synthase (indole) (EC 4.2.1.20), encoded by WP_033340261.1 or WP_033340866.1 or (WP_033346060.1 and WP_033346061.1).
- C'-(3-Indolyl)-glycerol 3-phosphate → Glyceraldehyde 3-phosphate + Indole in the cytosol. Tryptophan synthase (indoleglycerol phosphate) (EC 4.2.1.20), encoded by WP_033340776.1 or (WP_033346060.1 and WP_033346061.1).
- 2-Oxoglutarate + L-Phenylalanine ⇌ L-Glutamate + Phenylpyruvate in the cytosol. Phenylalanine transaminase (EC 2.6.1.9), encoded by WP_033339495.1 or WP_033345305.1 or WP_033346078.1 or WP_085066546.1.
- 2-Oxoglutarate + L-Tyrosine ⇌ 3-(4-Hydroxyphenyl)pyruvate + L-Glutamate in the cytosol. Tyrosine transaminase (EC 2.6.1.1, 2.6.1.5, 2.6.1.57), encoded by WP_033339495.1 or WP_033346078.1 or WP_085066546.1.
- Chorismate → Prephenate in the cytosol. Chorismate mutase (EC 5.4.99.5), encoded by WP_033346318.1.
- NAD+ + Prephenate → 3-(4-Hydroxyphenyl)pyruvate + CO2 + NADH in the cytosol. Prephenate dehydrogenase (EC 1.3.1.12), encoded by WP_051797451.1.
- H+ + Prephenate → CO2 + H2O + Phenylpyruvate in the cytosol. Prephenate dehydratase (EC 4.2.1.91), encoded by WP_033345342.1.
- NAD+ + Quinate ⇌ 3-Dehydroquinate + 2 H+ + NADH in the cytosol. Quinate dehydrogenase (EC 1.1.1.282), encoded by WP_033338596.1.
- H+ + Indolepyruvate ⇌ CO2 + Indole 3 acetaldehyde in the cytosol. Indole 3 pyruvate decarboxylase (EC 4.1.1.74), encoded by WP_033342010.1.
- CoA + Indolepyruvate + Ferredoxin (oxidized form 4:2) ⇌ CO2 + H+ + Ferredoxin (reduced form 4:2) + S-2-(indol-3-yl)acetyl-CoA in the cytosol. Indolepyruvate ferredoxin oxidoreductase, no gene assigned.